# Predicted complex ACADM-LDHA-LDHB
Organism: Homo sapiens
Complex Portal accession: CPX-17457

Components:
- LDHA (L-lactate dehydrogenase A chain, UniProt P00338)
- LDHB (L-lactate dehydrogenase B chain, UniProt P07195)
- ACADM (Medium-chain specific acyl-CoA dehydrogenase, mitochondrial, UniProt P11310)

hu.MAP: huMAP3_06798.1
Evidence: machine learning method evidence used in automatic assertion (ECO:0008004)